Riboflavin/FAD biosynthesis in Mongoliitalea daihaiensis X100-76

Genome GCF_021596945.1 (Bacteroidota); 8 of 12 orthologous groups present.

- ribA, GTP cyclohydrolase II (COG0807; EC 3.5.4.25): IPZ59_RS17335 (WP_236137309.1, 405 aa)
  GTP + 4 H2O = 2,5-diamino-6-hydroxy-4-(5-phosphoribosylamino)-pyrimidine + formate + 2 phosphate + 3 H(+)
- RibD1, Diaminohydroxyphosphoribosylaminopyrimidine deaminase (COG0117; EC 3.5.4.26): IPZ59_RS07110 (WP_236139177.1, 341 aa)
  2,5-diamino-6-hydroxy-4-(5-phosphoribosylamino)-pyrimidine + H2O + H(+) = 5-amino-6-(5-phospho-D-ribosylamino)uracil + NH4(+)
- RibD2, 5-amino-6-(5-phosphoribosylamino)uracil reductase (COG1985; EC 1.1.1.193): IPZ59_RS07110 (WP_236139177.1, 341 aa)
  5-amino-6-(5-phospho-D-ribitylamino)uracil + NADP(+) = 5-amino-6-(5-phospho-D-ribosylamino)uracil + NADPH + H(+)
- RibB, 3,4-dihydroxy-2-butanone 4-phosphate synthase (COG0108; EC 4.1.99.12): IPZ59_RS17335 (WP_236137309.1, 405 aa)
  D-ribulose 5-phosphate = (2S)-2-hydroxy-3-oxobutyl phosphate + formate + H(+)
- RibE, 6,7-dimethyl-8-ribityllumazine synthase (COG0054; EC 2.5.1.78): IPZ59_RS07880 (WP_236139323.1, 158 aa)
  (2S)-2-hydroxy-3-oxobutyl phosphate + 5-amino-6-(D-ribitylamino)uracil = 6,7-dimethyl-8-(1-D-ribityl)lumazine + phosphate + 2 H2O + H(+)
- RibC, Riboflavin synthase (COG0307; EC 2.5.1.9): IPZ59_RS16045 (WP_236137062.1, 197 aa)
  2 6,7-dimethyl-8-(1-D-ribityl)lumazine + H(+) = 5-amino-6-(D-ribitylamino)uracil + riboflavin
- RifK, Archaeal riboflavin kinase (COG1339; EC 2.7.1.161): IPZ59_RS15330 (WP_236136921.1, 167 aa)
  riboflavin + CTP = CDP + FMN + H(+)
- RibF1, FAD synthase (COG0196; EC 2.7.7.2): IPZ59_RS11635 (WP_236136217.1, 315 aa)
  FMN + ATP + H(+) = FAD + diphosphate
Not found in this genome: gch3 (COG2429), ArfB (COG1402), RibCA (COG1731), RibL (COG0615)
